DTTP biosynthesis in Aliishimia ponticola

Class: Pyrimidine metabolism. Proteins placed by automatic annotation (unreviewed entries).

Member: thymidylate synthase (FAD) (EC 2.1.1.148). Genes: thyX (E4Z66_11875, A0A4S4NBD7)
  dUMP + (6R)-5,10-methylene-5,6,7,8-tetrahydrofolate + NADPH + H(+) = dTMP + (6S)-5,6,7,8-tetrahydrofolate + NADP(+) [RHEA:29043]
